# Galactose metabolism - Stenotrophomonas pavanii
KEGG pathway spaq00052
Organism: Stenotrophomonas pavanii (Prokaryotes > Bacteria > other Gammaproteobacteria > Stenotrophomonas)
Derived from the reference map by orthology, which does not show that the pathway is active here.
Only part of this genome's gene assignments is listed here.
Class: Metabolism > Carbohydrate metabolism

Reactions
- UDP-alpha-D-galactose <=> UDP-glucose. UDP-glucose <=> UDP-alpha-D-galactose (R00291, EC 5.1.3.2). Catalysed by UDP-glucose 4-epimerase: galE (STNY_R05650).
- D-Tagatose 6-phosphate <=> D-Tagatose 1,6-bisphosphate. D-Tagatose 6-phosphate + ATP <=> D-Tagatose 1,6-bisphosphate + ADP (R03236, EC 2.7.1.11). Catalysed by ATP-dependent phosphofructokinase / diphosphate-dependent phosphofructokinase: STNY_R35170.
- D-Tagatose 1,6-bisphosphate <=> Glycerone phosphate + D-Glyceraldehyde 3-phosphate (R01069, EC 4.1.2.40). Catalysed by D-tagatose-1,6-bisphosphate aldolase subunit GatZ/KbaZ: STNY_R40030.
- alpha-D-Glucose <=> alpha-D-Glucose 6-phosphate. ATP + alpha-D-Glucose <=> ADP + alpha-D-Glucose 6-phosphate (R01786, EC 2.7.1.2). Catalysed by glucokinase: STNY_R16500.
- Sucrose => D-Glucose + D-Fructose. Sucrose + H2O <=> D-Fructose + D-Glucose (R00801, EC 3.2.1.20). Catalysed by alpha-glucosidase: STNY_R11390, STNY_R40000.
- D-Glucose 1-phosphate <=> UDP-glucose. UTP + D-Glucose 1-phosphate <=> Diphosphate + UDP-glucose (R00289, EC 2.7.7.9). Catalysed by UTP--glucose-1-phosphate uridylyltransferase: galU (STNY_R17770).
- D-Galactosamine 6-phosphate => D-Tagatose 6-phosphate. D-Galactosamine 6-phosphate + H2O <=> D-Tagatose 6-phosphate + Ammonia (R08365, EC 3.5.99.-). Catalysed by D-galactosamine 6-phosphate deaminase/isomerase: STNY_R40010.
